Fatty acid biosynthesis in Zobellella denitrificans

Class: Lipid metabolism. Proteins placed by automatic annotation (unreviewed entries).

Member: enoyl-[acyl-carrier-protein] reductase (NADH) (EC 1.3.1.9); trans-2-enoyl-CoA reductase (NAD(+)) (EC 1.3.1.44). Genes: fabV (AN401_13010, A0A291HR76)
  a 2,3-saturated acyl-[ACP] + NAD(+) = a (2E)-enoyl-[ACP] + NADH + H(+) [RHEA:10240]
  a 2,3-saturated acyl-CoA + NAD(+) = a (2E)-enoyl-CoA + NADH + H(+) [RHEA:18177]
Member: beta-ketoacyl-[acyl-carrier-protein] synthase III (EC 2.3.1.180). Genes: fabH (AN401_08905, A0A231MUU4), fabH (AN401_13870, A0A231N482)
  malonyl-[ACP] + acetyl-CoA + H(+) = 3-oxobutanoyl-[ACP] + CO2 + CoA [RHEA:12080]
Member: 3-hydroxyacyl-[acyl-carrier-protein] dehydratase (EC 4.2.1.59); trans-2-decenoyl-[acyl-carrier-protein] isomerase (EC 5.3.3.14). Genes: fabA (AN401_09050, A0A231N146)
  a (3R)-hydroxyacyl-[ACP] = a (2E)-enoyl-[ACP] + H2O [RHEA:13097]
  (3R)-hydroxydecanoyl-[ACP] = (2E)-decenoyl-[ACP] + H2O [RHEA:41860]
  (2E)-decenoyl-[ACP] = (3Z)-decenoyl-[ACP] [RHEA:23568]
Member: 3-oxoacyl-[acyl-carrier-protein] reductase (EC 1.1.1.100). Genes: fabG (AN401_08915, A0A231MVJ5)
  a (3R)-hydroxyacyl-[ACP] + NADP(+) = a 3-oxoacyl-[ACP] + NADPH + H(+) [RHEA:17397]
Member: beta-ketoacyl-[acyl-carrier-protein] synthase I (EC 2.3.1.41). Genes: AN401_10925 (A0A291HQ95)
  a fatty acyl-[ACP] + malonyl-[ACP] + H(+) = a 3-oxoacyl-[ACP] + holo-[ACP] + CO2 [RHEA:22836]
  (3Z)-decenoyl-[ACP] + malonyl-[ACP] + H(+) = 3-oxo-(5Z)-dodecenoyl-[ACP] + holo-[ACP] + CO2 [RHEA:54940]
Member: beta-ketoacyl-[acyl-carrier-protein] synthase I (EC 2.3.1.41); beta-ketoacyl-[acyl-carrier-protein] synthase II (EC 2.3.1.179). Genes: AN401_08925 (A0A231MUU5)
  a fatty acyl-[ACP] + malonyl-[ACP] + H(+) = a 3-oxoacyl-[ACP] + holo-[ACP] + CO2 [RHEA:22836]
  (9Z)-hexadecenoyl-[ACP] + malonyl-[ACP] + H(+) = 3-oxo-(11Z)-octadecenoyl-[ACP] + holo-[ACP] + CO2 [RHEA:55040]
Other members. Genes: acpP (AN401_08920, A0A231MWK4), AN401_04075 (A0A231N1R5)
